Vitamins and Cofactor Biosynthesis in Thermomicrobium roseum DSM 5159
Subsystem of EMBL GEMs Thermomicrobium roseum DSM 5159, a genome-scale metabolic model of Thermomicrobium roseum DSM 5159. It holds 7 reactions and 5 genes.
The model file names no subsystems; reactions are grouped by the subsystem or pathway that their identifiers have in BiGG, VMH, KEGG or MetaCyc, so a group may be only a fragment of its pathway.

- 4-Amino-5-hydroxymethyl-2-methylpyrimidine + CTP => 4-Amino-2-methyl-5-phosphomethylpyrimidine + CDP + H+ in the cytosol. Hydroxymethylpyrimidine kinase (CTP), encoded by WP_041436292.1.
- 4-Amino-5-hydroxymethyl-2-methylpyrimidine + UTP => 4-Amino-2-methyl-5-phosphomethylpyrimidine + H+ + UDP in the cytosol. Hydroxymethylpyrimidine kinase (UTP), encoded by WP_041436292.1.
- 4-Amino-5-hydroxymethyl-2-methylpyrimidine + GTP => 4-Amino-2-methyl-5-phosphomethylpyrimidine + GDP + H+ in the cytosol. Hydroxymethylpyrimidine kinase (GTP), encoded by WP_041436292.1.
- Flavin adenine dinucleotide reduced + H+ + 5,10-Methylenetetrahydrofolate => 5-Methyltetrahydrofolate + Flavin adenine dinucleotide oxidized in the cytosol. 5,10-methylenetetrahydrofolate reductase (FADH2) (EC 1.7.99.5), encoded by WP_015922003.1.
- D-4'-Phosphopantothenate + CTP + L-Cysteine => N-((R)-4-Phosphopantothenoyl)-L-cysteine + CDP + H+ + Phosphate in the cytosol. Phosphopantothenate-cysteine ligase (EC 6.3.2.5), encoded by WP_012641754.1.
- 2 S-Adenosyl-L-methionine + Coproporphyrinogen III + 2 Nicotinamide adenine dinucleotide phosphate - reduced + 2 Ferredoxin (oxidized form 4:2) => 2 CO2 + 2 5'-Deoxyadenosine + 2 H+ + 2 L-Methionine + 2 Nicotinamide adenine dinucleotide phosphate + Protoporphyrinogen IX + 2 Ferredoxin (reduced form 4:2) in the cytosol. Oxygen Independent coproporphyrinogen-III oxidase, encoded by WP_015922383.1.
- 2-C-methyl-D-erythritol 2,4-cyclodiphosphate + H+ + Ferredoxin (reduced form 4:2) => 1-hydroxy-2-methyl-2-(E)-butenyl 4-diphosphate + H2O + Ferredoxin (oxidized form 4:2) in the cytosol. 2C-methyl-D-erythritol 2,4 cyclodiphosphate dehydratase, encoded by WP_015922012.1.

Genes: WP_015922383.1, WP_041436292.1, WP_015922012.1, WP_015922003.1, WP_012641754.1